PpGpp biosynthesis in Microbispora bryophytorum

Class: Purine metabolism. Proteins placed by automatic annotation (unreviewed entries).

Sub-pathway: ppGpp from GTP
Step 1 of 2: GTP diphosphokinase (EC 2.7.6.5). Genes: relA (GCM10011574_35870, A0A8H9H4U5)
  GTP + ATP = guanosine 3'-diphosphate 5'-triphosphate + AMP [RHEA:22088]
